A KEGG organism pathway
Organism: Pseudomonas luteola (Prokaryotes > Bacteria > other Gammaproteobacteria > Pseudomonas)
Derived from the reference map by orthology, which does not show that the pathway is active here.

[Reaction sequence 1]
1. Chorismate <=> 4-Hydroxybenzoate. 4-Hydroxybenzoate + Pyruvate <=> Chorismate (R01302, EC 4.1.3.40). Catalysed by chorismate lyase: FOB45_26965.
2. 4-Hydroxybenzoate + all-trans-Polyprenyl diphosphate => 4-Hydroxy-3-polyprenylbenzoate. all-trans-Polyprenyl diphosphate + 4-Hydroxybenzoate <=> 4-Hydroxy-3-polyprenylbenzoate + Diphosphate (R05000, EC 2.5.1.39). Catalysed by 4-hydroxybenzoate polyprenyltransferase: FOB45_26960.
3. 4-Hydroxy-3-polyprenylbenzoate => 2-Polyprenylphenol. 2-Polyprenylphenol + CO2 <=> 4-Hydroxy-3-polyprenylbenzoate (R04985, EC 4.1.1.98). Catalysed by 4-hydroxy-3-polyprenylbenzoate decarboxylase: ubiD (FOB45_23520); flavin prenyltransferase: FOB45_22510.
4. 2-Polyprenylphenol => 2-Polyprenyl-6-hydroxyphenol. 2-Polyprenylphenol + NADPH + H+ + Oxygen <=> 2-Polyprenyl-6-hydroxyphenol + NADP+ + H2O (R08768, EC 1.14.13.240). Catalysed by 2-polyprenylphenol 6-hydroxylase: FOB45_23450.
5. 2-Polyprenyl-6-hydroxyphenol => 2-Polyprenyl-6-methoxyphenol. 2-Polyprenyl-6-hydroxyphenol + S-Adenosyl-L-methionine <=> 2-Polyprenyl-6-methoxyphenol + S-Adenosyl-L-homocysteine (R08769, EC 2.1.1.222). Catalysed by 2-polyprenyl-6-hydroxyphenyl methylase / 3-demethylubiquinone-9 3-methyltransferase: ubiG (FOB45_17735).
6. 2-Polyprenyl-6-methoxyphenol => 2-Methoxy-6-all-trans-polyprenyl-1,4-benzoquinol. 2-Polyprenyl-6-methoxyphenol + Oxygen <=> 2-Methoxy-6-all-trans-polyprenyl-1,4-benzoquinol + H2O (R12658, EC 1.14.13.-). Catalysed by 2-octaprenyl-6-methoxyphenol hydroxylase: ubiH (FOB45_23455).
7. 2-Methoxy-6-all-trans-polyprenyl-1,4-benzoquinol => 5-Methoxy-2-methyl-3-(all-trans-polyprenyl)benzene-1,4-diol. S-Adenosyl-L-methionine + 2-Methoxy-6-all-trans-polyprenyl-1,4-benzoquinol <=> S-Adenosyl-L-homocysteine + 5-Methoxy-2-methyl-3-(all-trans-polyprenyl)benzene-1,4-diol (R09737, EC 2.1.1.201). Catalysed by demethylmenaquinone methyltransferase / 2-methoxy-6-polyprenyl-1,4-benzoquinol methylase: ubiE (FOB45_21895).
8. 5-Methoxy-2-methyl-3-(all-trans-polyprenyl)benzene-1,4-diol => 3-Demethylubiquinol. 5-Methoxy-2-methyl-3-(all-trans-polyprenyl)benzene-1,4-diol + Reduced acceptor + Oxygen <=> 3-Demethylubiquinol + Acceptor + H2O (R12067, EC 1.14.99.60). Catalysed by 3-demethoxyubiquinol 3-hydroxylase: coq7 (FOB45_07230).
9. 3-Demethylubiquinol => Ubiquinol. S-Adenosyl-L-methionine + 3-Demethylubiquinol <=> S-Adenosyl-L-homocysteine + Ubiquinol (R12657, EC 2.1.1.64). Catalysed by 2-polyprenyl-6-hydroxyphenyl methylase / 3-demethylubiquinone-9 3-methyltransferase: ubiG.

[Further reactions]
1,4-Dihydroxy-2-naphthoyl-CoA => 1,4-Dihydroxy-2-naphthoate. 1,4-Dihydroxy-2-naphthoyl-CoA + H2O <=> 1,4-Dihydroxy-2-naphthoate + CoA (R07262, EC 3.1.2.28). Catalysed by 1,4-dihydroxy-2-naphthoyl-CoA hydrolase: FOB45_17785.
Demethylmenaquinol => Menaquinol. Demethylmenaquinol + S-Adenosyl-L-methionine <=> Menaquinol + S-Adenosyl-L-homocysteine (R09736, EC 2.1.1.163). Catalysed by demethylmenaquinone methyltransferase / 2-methoxy-6-polyprenyl-1,4-benzoquinol methylase: ubiE.
Phylloquinone => Phylloquinol. Phylloquinone + NADH + H+ <=> Phylloquinol + NAD+ (R03816, EC 1.6.5.2). Catalysed by NAD(P)H dehydrogenase (quinone): FOB45_18665; NAD(P)H dehydrogenase (quinone): wrbA (FOB45_04875), wrbA (FOB45_24160), wrbA (FOB45_10965).
Links 2-Polyprenyl-3-methyl-6-methoxy-1,4-benzoquinone and 2-Polyprenyl-3-methyl-5-hydroxy-6-methoxy-1,4-benzoquinone. 2-Polyprenyl-3-methyl-6-methoxy-1,4-benzoquinone + Reduced acceptor + Oxygen <=> 2-Polyprenyl-3-methyl-5-hydroxy-6-methoxy-1,4-benzoquinone + Acceptor + H2O (R08775, EC 1.14.13.-). Catalysed by 3-demethoxyubiquinol 3-hydroxylase: coq7.
Menaquinone => Menaquinol. Menaquinone + H+ + NADH <=> Menaquinol + NAD+ (R02964, EC 1.6.5.2). Catalysed by NAD(P)H dehydrogenase (quinone): FOB45_18665; NAD(P)H dehydrogenase (quinone): wrbA.
3-(4-Hydroxyphenyl)pyruvate => Homogentisate. 3-(4-Hydroxyphenyl)pyruvate + Oxygen <=> Homogentisate + CO2 (R02521, EC 1.13.11.27). Catalysed by 4-hydroxyphenylpyruvate dioxygenase: hppD (FOB45_06150).
4-Hydroxybenzoyl-CoA => 4-Hydroxybenzoate. 4-Hydroxybenzoyl-CoA + H2O <=> 4-Hydroxybenzoate + CoA (R01301, EC 3.1.2.23). Catalysed by 4-hydroxybenzoyl-CoA thioesterase: ybgC (FOB45_11050).
2-Polyprenyl-6-methoxyphenol + Oxygen <=> 2-Polyprenyl-6-methoxy-1,4-benzoquinone + H2O (R08773, EC 1.14.13.-). Catalysed by 2-octaprenyl-6-methoxyphenol hydroxylase: ubiH.
2-Polyprenyl-6-methoxy-1,4-benzoquinone + S-Adenosyl-L-methionine <=> 2-Polyprenyl-3-methyl-6-methoxy-1,4-benzoquinone + S-Adenosyl-L-homocysteine (R08774). Catalysed by demethylmenaquinone methyltransferase / 2-methoxy-6-polyprenyl-1,4-benzoquinol methylase: ubiE.

The pathway described above: Ubiquinone and other terpenoid-quinone biosynthesis - Pseudomonas luteola
KEGG pathway plul00130
Class: Metabolism > Metabolism of cofactors and vitamins

[Modules complete in this genome]
Ubiquinone biosynthesis, prokaryotes, chorismate (+ polyprenyl-PP) => ubiquinol (M00117)
